A KEGG organism pathway
Organism: Fusarium oxysporum (Eukaryotes > Fungi > Ascomycetes > Sordariomycetes)
Derived from the reference map by orthology, which does not show that the pathway is active here.

Interactions and regulation (reference wiring, genes placed by orthology)
- FOXG_00694 [TELO2] activates FOXG_18482 [ATR]/FOXG_18483 [ATR].
- The complex of FOXG_00504 [BLM] + FOXG_08073 [NCE4] + FOXG_02220 [TOP3] binds FOXG_05284 [RFA1]/FOXG_08342 [RFA2].
- FOXG_01762 [FAN1] activates the complex of FOXG_08337 [MLH1] + FOXG_04204 [PMS2].

Genes
- FOXG_03622: DNA polymerase zeta subunit [K02350; EC 2.7.7.7]
- FOXG_02220: DNA topoisomerase III [K03165; EC 5.6.2.1]
- FOXG_03645: DNA polymerase eta subunit [K03509; EC 2.7.7.7]
- FOXG_08037: DNA polymerase iota subunit [K03510; EC 2.7.7.7]
- FOXG_11309: DNA polymerase kappa subunit [K03511; EC 2.7.7.7]
- FOXG_00356: DNA repair protein REV1 [K03515; EC 2.7.7.-]
- FOXG_00234: DNA repair protein rhp51 [K04482]
- FOXG_18482: hypothetical protein [K06640; EC 2.7.11.1]
- FOXG_18483: hypothetical protein [K06640; EC 2.7.11.1]
- FOXG_05284: replication factor A1 [K07466]
- FOXG_08337: hypothetical protein [K08734]
- FOXG_00257: crossover junction endonuclease MUS81 [K08991; EC 3.1.22.-]
- FOXG_08342: replication factor A2 [K10739]
- FOXG_03142: DNA excision repair protein ERCC-4 [K10848; EC 3.1.-.-]
- FOXG_05982: DNA excision repair protein ERCC-1 [K10849]
- FOXG_04204: DNA mismatch repair protein PMS2 [K10858]
- FOXG_11018: hypothetical protein [K10882; EC 3.1.22.-]
- FOXG_00504: bloom syndrome protein [K10901; EC 5.6.2.4]
- FOXG_00694: hypothetical protein [K11137]
- FOXG_01639: hypothetical protein [K11511]
- FOXG_07542: hypothetical protein [K15078; EC 3.6.1.-]
- FOXG_07728: hypothetical protein [K15360]
- FOXG_13885: hypothetical protein [K15361]
- FOXG_01762: hypothetical protein [K15363; EC 3.1.21.-, 3.1.4.1]
- FOXG_08073: hypothetical protein [K15364]

Name of this pathway: Fanconi anemia pathway - Fusarium oxysporum
KEGG pathway fox03460
Class: Genetic Information Processing > Replication and repair

The Fanconi anemia pathway is required for the efficient repair of damaged DNA, especially interstrand cross-links (ICLs). DNA ICL is directly recognized by FANCM and associated proteins, that recruit the FA core complex. The FA core complex monoubiquitinates FANCD2 and FANCI. The monoubiquitinated FANCD2/FANCI becomes an active form and interacts with a series of DNA repair proteins and facilitates downstream repair pathways. Fanconi anemia is caused by mutations in one of at least 13 FA genes and is characterized by congenital growth abnormalities, bone marrow failure and cancer predisposition.
